Alanine, aspartate and glutamate metabolism - Lactobacillus gallinarum
KEGG pathway lgl00250
Organism: Lactobacillus gallinarum (Prokaryotes > Bacteria > Bacilli > Lactobacillus)
The steps and any description are KEGG's general ones. This genome's genes are matched to them by orthology.
Class: Metabolism > Amino acid metabolism

Reactions:
Succinate semialdehyde => Succinate. Succinate semialdehyde + NAD+ + H2O <=> Succinate + NADH + H+ (R00713, EC 1.2.1.16). Catalysed by succinate-semialdehyde dehydrogenase / glutarate-semialdehyde dehydrogenase: AO203_04900.
Succinate semialdehyde => Succinate. Succinate semialdehyde + NADP+ + H2O <=> Succinate + NADPH + H+ (R00714, EC 1.2.1.16, 1.2.1.79). Catalysed by succinate-semialdehyde dehydrogenase / glutarate-semialdehyde dehydrogenase: AO203_04900.
L-Glutamate => L-Glutamine. ATP + L-Glutamate + Ammonia <=> ADP + Orthophosphate + L-Glutamine (R00253, EC 6.3.1.2). Catalysed by glutamine synthetase: AO203_11195.
L-Glutamine => Ammonia + L-Glutamate. L-Glutamine + H2O <=> L-Glutamate + Ammonia (R00256, EC 3.5.1.2, 6.3.5.5). Catalysed by carbamoyl-phosphate synthase large subunit: AO203_09115, AO203_10540; carbamoyl-phosphate synthase small subunit: AO203_09120, AO203_10545; phosphoribosylformylglycinamidine synthase subunit PurQ / glutaminase: AO203_11500.
L-Glutamine => Carbamoyl phosphate. 2 ATP + L-Glutamine + HCO3- + H2O <=> 2 ADP + Orthophosphate + L-Glutamate + Carbamoyl phosphate (R00575, EC 6.3.5.5). Catalysed by carbamoyl-phosphate synthase large subunit: AO203_09115, AO203_10540; carbamoyl-phosphate synthase small subunit: AO203_09120, AO203_10545.
L-Glutamine => D-Glucosamine 6-phosphate. L-Glutamine + D-Fructose 6-phosphate <=> L-Glutamate + D-Glucosamine 6-phosphate (R00768, EC 2.6.1.16). Catalysed by glutamine---fructose-6-phosphate transaminase (isomerizing): AO203_05035.
L-Glutamine => 5-Phosphoribosylamine. 5-Phosphoribosylamine + Diphosphate + L-Glutamate <=> L-Glutamine + 5-Phospho-alpha-D-ribose 1-diphosphate + H2O (R01072, EC 2.4.2.14). Catalysed by amidophosphoribosyltransferase: AO203_11490.
L-Aspartate => Oxaloacetate. L-Aspartate + H2O + Oxygen <=> Oxaloacetate + Ammonia + Hydrogen peroxide (R00357, EC 1.4.3.16). Catalysed by L-aspartate oxidase: AO203_04565.
L-Aspartate => L-Asparagine. ATP + L-Aspartate + Ammonia <=> AMP + Diphosphate + L-Asparagine (R00483, EC 6.3.1.1). Catalysed by aspartate--ammonia ligase: AO203_03660.
L-Asparagine => L-Aspartate. L-Asparagine + H2O <=> L-Aspartate + Ammonia (R00485, EC 3.5.1.1). Catalysed by L-asparaginase: AO203_04355.
L-Aspartate <=> D-Aspartate (R00491, EC 5.1.1.13). Catalysed by aspartate racemase: AO203_03995.
L-Aspartate <=> L-Asparagine. ATP + L-Aspartate + L-Glutamine + H2O <=> AMP + Diphosphate + L-Asparagine + L-Glutamate (R00578, EC 6.3.5.4). Catalysed by asparagine synthase (glutamine-hydrolysing): AO203_02110.
L-Aspartate => N6-(1,2-Dicarboxyethyl)-AMP. GTP + IMP + L-Aspartate <=> GDP + Orthophosphate + N6-(1,2-Dicarboxyethyl)-AMP (R01135, EC 6.3.4.4). Catalysed by adenylosuccinate synthase: AO203_03685.
N6-(1,2-Dicarboxyethyl)-AMP => Fumarate. N6-(1,2-Dicarboxyethyl)-AMP <=> Fumarate + AMP (R01083, EC 4.3.2.2). Catalysed by adenylosuccinate lyase: AO203_03690.
L-Aspartate => N-Carbamoyl-L-aspartate. Carbamoyl phosphate + L-Aspartate <=> Orthophosphate + N-Carbamoyl-L-aspartate (R01397, EC 2.1.3.2). Catalysed by aspartate carbamoyltransferase catalytic subunit: AO203_10555.
